Organism: Capsicum annuum
Source: MapMan bin assignment (PLAZA 5.0)

Genes assigned to this bin (1):
- CAN.G610.41

MapMan bin: Amino acid metabolism > biosynthesis > pyruvate family > pyruvate-derived amino acids > leucine > 3-isopropylmalate dehydrogenase
Identifier: 4.1.3.2.5.3
Parent bin: Amino acid metabolism > biosynthesis > pyruvate family > pyruvate-derived amino acids > leucine
